A KEGG organism pathway
Organism: Gemmata obscuriglobus (Prokaryotes > Bacteria > Planctomycetota > Gemmata)
Derived from the reference map by orthology, which does not show that the pathway is active here.

[Genes]
* rpoB (C1280_06240): DNA-directed RNA polymerase subunit beta [K03043; EC 2.7.7.6]
* rpoC (C1280_06245): DNA-directed RNA polymerase subunit beta' [K03046; EC 2.7.7.6]
* C1280_31510: DNA-directed RNA polymerase subunit alpha [K03040; EC 2.7.7.6]
* C1280_33695: DNA-directed RNA polymerase subunit alpha [K03040; EC 2.7.7.6]

This pathway is RNA polymerase - Gemmata obscuriglobus.
KEGG pathway gog03020
Class: Genetic Information Processing > Transcription
